Molybdopterin biosynthesis in Streptomyces aidingensis

Class: Cofactor biosynthesis. Proteins placed by automatic annotation (unreviewed entries).

Member: molybdopterin molybdotransferase (EC 2.10.1.1). Genes: SAMN05421773_102209 (A0A1I1H1H6), SAMN05421773_1044 (A0A1I1K3Y1)
  adenylyl-molybdopterin + molybdate = Mo-molybdopterin + AMP + H(+) [RHEA:35047]
Member: GTP 3',8-cyclase (EC 4.1.99.22). Genes: moaA (SAMN05421773_10636, A0A1I1M1K6)
  GTP + AH2 + S-adenosyl-L-methionine = (8S)-3',8-cyclo-7,8-dihydroguanosine 5'-triphosphate + 5'-deoxyadenosine + L-methionine + A + H(+) [RHEA:49576]
Member: cyclic pyranopterin monophosphate synthase (EC 4.6.1.17). Genes: moaC (SAMN05421773_102208, A0A1I1H209)
  (8S)-3',8-cyclo-7,8-dihydroguanosine 5'-triphosphate = cyclic pyranopterin phosphate + diphosphate [RHEA:49580]
Other members. Genes: SAMN05421773_102207 (A0A1I1H0G1)
